Organism: Hydrogenispora ethanolica. Proteins placed by automatic annotation (unreviewed entries).

Sub-pathway: UDP from UMP (UMPK route)
Step 1 of 1: UMP kinase (EC 2.7.4.22). Genes: pyrH (EDC14_1012117, A0A4R1RTL3)
  UMP + ATP = UDP + ADP [RHEA:24400]

Sub-pathway: CTP from UDP
Step 2 of 2: CTP synthase (glutamine hydrolyzing) (EC 6.3.4.2). Genes: pyrG (EDC14_102911, A0A4R1R9D5)
  UTP + L-glutamine + ATP + H2O = CTP + L-glutamate + ADP + phosphate + 2 H(+) [RHEA:26426]
  UTP + NH4(+) + ATP = CTP + ADP + phosphate + 2 H(+) [RHEA:16597]
  L-glutamine + H2O = L-glutamate + NH4(+) [RHEA:15889]

Pathway: CTP biosynthesis via de novo pathway (pyrimidine metabolism) in Hydrogenispora ethanolica.
